Two-component system - Pseudomonas orientalis
KEGG pathway poi02020
Organism: Pseudomonas orientalis (Prokaryotes > Bacteria > other Gammaproteobacteria > Pseudomonas)
Genes are placed on KEGG's reference pathway by orthology. The organism may not use every step.
Only part of this genome's gene assignments is listed here.
Class: Environmental Information Processing > Signal transduction

Interactions and regulation (reference wiring, genes placed by orthology):
  Orthophosphate is linked to BOP93_25865 [phoR] (relation type not given).
  BOP93_25865 [phoR] activates BOP93_25860 [phoB] by phosphorylation.
  Magnesium cation is linked to BOP93_19615 [phoQ] (relation type not given).
  BOP93_19615 [phoQ] activates BOP93_19620 [phoP] by phosphorylation.
  Polymyxin B is linked to BOP93_19615 [phoQ] (relation type not given).
  Potassium cation is linked to BOP93_01235 [envZ] (relation type not given).
  BOP93_01235 [envZ] activates BOP93_01230 [ompR] by phosphorylation.
  BOP93_19635 [rstB] activates BOP93_19640 [rstA] by phosphorylation.
  BOP93_23985 [creC] activates BOP93_23990 [creB] by phosphorylation.
  BOP93_20355 [cpxR] induces expression of BOP93_06860 [degP].
  BOP93_16825 [csrA]/BOP93_17755 [csrA]/BOP93_19775 [csrA] induces expression of BOP93_15385 [barA].
  BOP93_15385 [barA] activates BOP93_09570 [uvrY] by phosphorylation.
  Copper is linked to BOP93_04570 [cusS]/BOP93_07565 [cusS]/BOP93_16850 [cusS] (relation type not given).
  BOP93_04570 [cusS]/BOP93_07565 [cusS]/BOP93_16850 [cusS] activates BOP93_00970 [cusR] group (BOP93_00970 [cusR], BOP93_04575 [cusR], BOP93_07570 [cusR], BOP93_16845 [cusR]) by phosphorylation.
  BOP93_08240 [evgS]/BOP93_09540 [evgS] activates BOP93_05570 [evgA]/BOP93_08245 [evgA]/BOP93_09535 [evgA] by phosphorylation.
  L-Noradrenaline/L-Adrenaline activates BOP93_17990 [qseC].
  BOP93_17990 [qseC] activates BOP93_17995 [qseB] by phosphorylation.
  BOP93_17995 [qseB] induces expression of BOP93_18140 [fliA] and motC/BOP93_02360 [motA].
  Potassium cation activates BOP93_07950 [kdpD].
  BOP93_07950 [kdpD] activates BOP93_07955 [kdpE] by phosphorylation.
  BOP93_07955 [kdpE] induces expression of BOP93_07930 [kdpF].
  BOP93_06815 [tctE] activates BOP93_06810 [tctD] by phosphorylation.
  BOP93_06810 [tctD] induces expression of BOP93_06795 [tctA], BOP93_06800 [tctB] and BOP93_06805 [tctC].
  BOP93_02995 [pprA] activates BOP93_03010 [pprB] by phosphorylation.
  BOP93_03010 [pprB] induces expression of BOP93_16005 [cupE]/BOP93_15995 [fimD], BOP93_03055 [flp] and BOP93_03050 [cpaB]/BOP93_03045 [cpaC]/BOP93_03040 [cpaE].
  Nitrogen is linked to BOP93_01585 [glnL] (relation type not given).
  BOP93_01585 [glnL] activates BOP93_01580 [glnG] by phosphorylation.
  BOP93_01580 [glnG] induces expression of BOP93_01600 [glnA] group (BOP93_01600 [glnA], BOP93_09480 [glnA], BOP93_24935 [glnA], BOP93_24940 [glnA]).
  Succinate/(S)-Malate/L-Aspartate is linked to BOP93_01350 [dctB]/BOP93_20785 [dctB] (relation type not given).
  BOP93_01350 [dctB]/BOP93_20785 [dctB] activates BOP93_01345 [dctD]/BOP93_20790 [dctD] by phosphorylation.
  BOP93_01345 [dctD]/BOP93_20790 [dctD] induces expression of BOP93_14490 [dctA]/BOP93_19605 [dctA].
  BOP93_00425 [kinB] activates BOP93_00430 [algB] by phosphorylation.
  L-Noradrenaline/L-Adrenaline is linked to BOP93_17990 [qseC] (relation type not given).
  The complex of BOP93_24480 [chpA] + BOP93_24490 [pilI] activates BOP93_24500 [pilG] and BOP93_24495 [pilH] by phosphorylation.
  The complex of BOP93_09625 [cheA]/BOP93_18125 [cheA] + BOP93_18805 [aer] group (BOP93_18805 [aer], BOP93_01745 [mcp], BOP93_03850 [mcp], BOP93_09300 [mcp], BOP93_09630 [mcp], BOP93_09915 [mcp], BOP93_10050 [mcp], BOP93_11130 [mcp], BOP93_11550 [mcp], BOP93_15105 [mcp], BOP93_16665 [mcp], BOP93_20695 [mcp], BOP93_21210 [mcp]) activates BOP93_09615 [cheY]/BOP93_18135 [cheY], BOP93_09650 [cheB]/BOP93_12610 [cheB]/BOP93_18120 [cheB] and BOP93_04610 [cheV]/BOP93_18060 [cheV]/BOP93_19680 [cheV] by phosphorylation.
  BOP93_09650 [cheB]/BOP93_12610 [cheB]/BOP93_18120 [cheB] inhibits BOP93_18805 [aer] group by demethylation.
  BOP93_09640 [cheR]/BOP93_12615 [cheR]/BOP93_19675 [cheR] activates BOP93_18805 [aer] group by methylation.
  Colistin (INN)/Polymyxin B (INN) is linked to BOP93_13980 [parS] (relation type not given).
  BOP93_13980 [parS] activates BOP93_13985 [parR] by phosphorylation.
  BOP93_13985 [parR] represses expression of BOP93_20640 [oprD].
  The complex of BOP93_05840 [wspB]/BOP93_05850 [wspD] + BOP93_05855 [wspE] activates BOP93_05865 [wspR] and BOP93_05860 [wspF] by phosphorylation.
  BOP93_05865 [wspR] is linked to 3',5'-Cyclic diGMP (relation type not given).
  L-Glutamate is linked to BOP93_05450 [aauS] (relation type not given).
  BOP93_05450 [aauS] activates BOP93_05445 [aauR] by phosphorylation.
  BOP93_05445 [aauR] induces expression of BOP93_16805 [aspQ], BOP93_05455 [gltL], BOP93_05460 [gltK], BOP93_05465 [gltJ] and BOP93_05470 [gltI].
  BOP93_18265 [flrB] activates BOP93_18260 [flrC] by phosphorylation.
  BOP93_03980 [regB] activates BOP93_03985 [regA] by phosphorylation.
  BOP93_03985 [regA] induces expression of BOP93_21530 [CYC], BOP93_04040 [UQCRFS1], BOP93_04050 [CYC1], BOP93_18815 [ccoN]/BOP93_18835 [ccoN], BOP93_18825 [ccoQ]/BOP93_18845 [ccoQ], BOP93_18830 [ccoP]/BOP93_18850 [ccoP] and BOP93_22475 [cydB].
  BOP93_08225 [sagS] activates BOP93_18215 [hptB] by phosphorylation.
  BOP93_18215 [hptB] activates BOP93_18220 [hsbR] by phosphorylation.
  BOP93_08600 [two-component system, sensor histidine kinase] activates BOP93_18215 [hptB] by phosphorylation.
  BOP93_19690 [flgM] inhibits BOP93_18140 [fliA].

Genes:
  BOP93_18815: cytochrome-c oxidase, cbb3-type subunit I [K00404; EC 7.1.1.9]
  BOP93_18835: cytochrome-c oxidase, cbb3-type subunit I [K00404; EC 7.1.1.9]
  BOP93_18830: cytochrome-c oxidase, cbb3-type subunit III [K00406]
  BOP93_18850: cytochrome-c oxidase, cbb3-type subunit III [K00406]
  BOP93_18825: cytochrome-c oxidase [K00407]
  BOP93_18845: cbb3-type cytochrome C oxidase subunit 3 [K00407]
  BOP93_04040: ubiquinol-cytochrome c reductase iron-sulfur subunit [K00411; EC 7.1.1.8]
  BOP93_04050: cytochrome c1 [K00413]
  BOP93_22475: cytochrome d ubiquinol oxidase subunit II [K00426; EC 7.1.1.7]
  BOP93_09640: SAM-dependent methyltransferase [K00575; EC 2.1.1.80]
  BOP93_12615: chemotaxis protein CheR [K00575; EC 2.1.1.80]
  BOP93_19675: chemotaxis protein [K00575; EC 2.1.1.80]
  BOP93_03085: acetyl-CoA acetyltransferase [K00626; EC 2.3.1.9]
  BOP93_09415: acetyl-CoA acetyltransferase [K00626; EC 2.3.1.9]
  BOP93_10265: acetyl-CoA acetyltransferase [K00626; EC 2.3.1.9]
  BOP93_10900: acetyl-CoA acetyltransferase [K00626; EC 2.3.1.9]
  BOP93_12565: acetyl-CoA acetyltransferase [K00626; EC 2.3.1.9]
  BOP93_19335: acetyl-CoA acetyltransferase [K00626; EC 2.3.1.9]
  BOP93_03885: alkaline phosphatase [K01113; EC 3.1.3.1]
  BOP93_08760: alkaline phosphatase [K01113; EC 3.1.3.1]
  BOP93_14555: glutaminase [K01425; EC 3.5.1.2]
  BOP93_07930: potassium-transporting ATPase subunit F [K01545]
  BOP93_01600: glutamine synthetase [K01915; EC 6.3.1.2]
  BOP93_09480: glutamine synthetase [K01915; EC 6.3.1.2]
  BOP93_24935: glutamine synthetase [K01915; EC 6.3.1.2]
  BOP93_24940: glutamine synthetase [K01915; EC 6.3.1.2]
  BOP93_09690: phosphate ABC transporter substrate-binding protein PstS [K02040]
  BOP93_15905: hypothetical protein [K02040]
  BOP93_25900: phosphate-binding protein [K02040]
  BOP93_03050: Flp pilus assembly protein CpaB [K02279]
  BOP93_03045: secretin [K02280]
  BOP93_03040: pilus assembly protein [K02282]
  BOP93_00005: chromosomal replication initiation protein DnaA [K02313]
  BOP93_19690: flagellar biosynthesis anti-sigma factor FlgM [K02398]
  BOP93_18140: RNA polymerase sigma factor FliA [K02405]
  BOP93_02360: flagellar motor stator protein MotA [K02556]
  motC (BOP93_18115): flagellar motor protein [K02556]
  BOP93_03055: pilus assembly protein [K02651]
  BOP93_24500: pilus assembly protein PilG [K02657]
  BOP93_24495: two-component system response regulator [K02658]
  BOP93_24490: chemotaxis protein CheW [K02659]
  BOP93_01745: methyl-accepting chemotaxis protein [K03406]
  BOP93_03850: methyl-accepting chemotaxis protein [K03406]
  BOP93_09300: chemotaxis protein [K03406]
  BOP93_09630: methyl-accepting chemotaxis protein [K03406]
  BOP93_09915: methyl-accepting chemotaxis protein [K03406]
  BOP93_10050: chemotaxis protein [K03406]
  BOP93_11130: methyl-accepting chemotaxis protein [K03406]
  BOP93_11550: chemotaxis protein [K03406]
  BOP93_15105: methyl-accepting chemotaxis protein [K03406]
  BOP93_16665: chemotaxis protein [K03406]
  BOP93_20695: chemotaxis protein [K03406]
  BOP93_21210: chemotaxis protein [K03406]
  BOP93_09625: chemotaxis protein CheA [K03407; EC 2.7.13.3]
  BOP93_18125: chemotaxis protein CheA [K03407; EC 2.7.13.3]
  BOP93_09650: chemotaxis response regulator protein-glutamate methylesterase [K03412; EC 3.1.1.61, 3.5.1.44]
  BOP93_12610: chemotaxis protein CheB [K03412; EC 3.1.1.61, 3.5.1.44]
  BOP93_18120: chemotaxis response regulator protein-glutamate methylesterase [K03412; EC 3.1.1.61, 3.5.1.44]
  BOP93_09615: two-component system response regulator [K03413]
  BOP93_18135: response regulator [K03413]
  BOP93_04610: chemotaxis protein CheW [K03415]
  BOP93_18060: chemotaxis protein CheW [K03415]
  BOP93_19680: chemotaxis protein CheW [K03415]
  BOP93_16825: carbon storage regulator [K03563]
  BOP93_17755: carbon storage regulator [K03563]
  BOP93_19775: carbon storage regulator [K03563]
  BOP93_18805: chemotaxis protein [K03776]
  BOP93_06860: serine peptidase [K04771; EC 3.4.21.107]
  BOP93_16805: glutamin-(asparagin-)ase [K05597; EC 3.5.1.38]
  BOP93_24480: hybrid sensor histidine kinase/response regulator [K06596]
  BOP93_24475: chemotaxis protein [K06598]
  BOP93_00960: hydroxyisourate hydrolase [K07127; EC 3.5.2.17]
  BOP93_17895: hydroxyisourate hydrolase [K07127; EC 3.5.2.17]
  BOP93_06675: iron dicitrate transport regulator FecR [K07165]
  BOP93_09175: siderophore-interacting protein [K07165]
  BOP93_11080: peptide ABC transporter substrate-binding protein [K07165]
  BOP93_20850: glycerol-3-phosphate ABC transporter substrate-binding protein [K07165]
  BOP93_15995: fimbrial assembly protein [K07347]
  BOP93_25865: phosphate regulon sensor histidine kinase PhoR [K07636; EC 2.7.13.3]
  BOP93_19615: histidine kinase [K07637; EC 2.7.13.3]
  BOP93_01235: two-component sensor histidine kinase [K07638; EC 2.7.13.3]
  BOP93_19635: two-component sensor histidine kinase [K07639; EC 2.7.13.3]
  BOP93_23985: two-component system sensor histidine kinase CreC [K07641; EC 2.7.13.3]
  BOP93_04570: two-component sensor histidine kinase [K07644; EC 2.7.13.3]
  BOP93_07565: two-component sensor histidine kinase [K07644; EC 2.7.13.3]
  BOP93_16850: two-component sensor histidine kinase [K07644; EC 2.7.13.3]
  BOP93_17990: two-component sensor histidine kinase [K07645; EC 2.7.13.3]
  BOP93_07950: histidine kinase [K07646; EC 2.7.13.3]
  BOP93_06815: histidine kinase [K07649; EC 2.7.13.3]
  BOP93_25860: phosphate regulon transcriptional regulatory protein PhoB [K07657]
  BOP93_01230: two-component system response regulator OmpR [K07659]
  BOP93_19620: DNA-binding response regulator [K07660]
  BOP93_19640: DNA-binding response regulator [K07661]
  BOP93_20355: DNA-binding response regulator [K07662]
  BOP93_23990: two-component system response regulator CreB [K07663]
  BOP93_00970: response regulator [K07665]
  BOP93_04575: DNA-binding response regulator [K07665]
  BOP93_07570: DNA-binding response regulator [K07665]
  BOP93_16845: DNA-binding response regulator [K07665]
  BOP93_17995: DNA-binding response regulator [K07666]
  BOP93_07955: DNA-binding response regulator [K07667]
  BOP93_15385: hybrid sensor histidine kinase/response regulator [K07678; EC 2.7.13.3]
  BOP93_08240: hybrid sensor histidine kinase/response regulator [K07679; EC 2.7.13.3]
  BOP93_09540: hybrid sensor histidine kinase/response regulator [K07679; EC 2.7.13.3]
  BOP93_04865: DNA-binding response regulator [K07687]
  BOP93_09570: DNA-binding response regulator [K07689]
  BOP93_05570: DNA-binding response regulator [K07690]
  BOP93_08245: DNA-binding response regulator [K07690]
  BOP93_09535: DNA-binding response regulator [K07690]
  BOP93_01585: PAS domain-containing sensor histidine kinase [K07708; EC 2.7.13.3]
  BOP93_01580: nitrogen regulation protein NR(I) [K07712]
  BOP93_22100: response regulator [K07713]
  BOP93_06810: DNA-binding response regulator [K07774]
  BOP93_11305: multidrug transporter subunit MdtC [K07788]
  BOP93_11310: acriflavine resistance protein B [K07789]
  BOP93_06795: tripartite tricarboxylate transporter TctA [K07793]
  BOP93_06800: hypothetical protein [K07794]
  BOP93_06805: tricarboxylic transporter [K07795]
  BOP93_11300: efflux transporter periplasmic adaptor subunit [K07799]
  BOP93_25320: DNA-binding response regulator [K08083]
  BOP93_21530: cytochrome c family protein [K08738]
  BOP93_05470: amino acid ABC transporter substrate-binding protein [K10001]
  BOP93_05460: amino acid ABC transporter permease [K10002]
  BOP93_05465: amino acid ABC transporter permease [K10003]
  BOP93_05455: amino acid ABC transporter ATP-binding protein [K10004; EC 7.4.2.1]
  BOP93_01350: sensor histidine kinase [K10125; EC 2.7.13.3]
  BOP93_20785: two-component sensor histidine kinase [K10125; EC 2.7.13.3]
  BOP93_01345: Fis family transcriptional regulator [K10126]
  BOP93_20790: DNA-binding response regulator [K10126]
  BOP93_00955: Crp/Fnr family transcriptional regulator [K10914]
  BOP93_07340: cyclic nucleotide-binding protein [K10914]
  BOP93_23540: transcriptional regulator Crp [K10914]
  BOP93_18265: PAS domain-containing sensor histidine kinase [K10942; EC 2.7.13.3]
  BOP93_18260: sigma-54-dependent Fis family transcriptional regulator [K10943]
  BOP93_14490: C4-dicarboxylate transporter DctA [K11103]
  BOP93_19605: C4-dicarboxylate transporter DctA [K11103]
  BOP93_21545: histidine kinase [K11354; EC 2.7.13.3]
  BOP93_00425: PAS domain-containing sensor histidine kinase [K11383; EC 2.7.13.3]
  BOP93_00430: sigma-54-dependent Fis family transcriptional regulator [K11384]
  BOP93_12155: response regulator [K11443]
  BOP93_05865: diguanylate cyclase response regulator [K11444; EC 2.7.7.65]
  BOP93_02275: channel protein TolC [K12340]
  BOP93_15725: hypothetical protein [K12340]
  BOP93_05845: chemotaxis protein CheR [K13486]
  BOP93_05840: chemotaxis protein CheW [K13488]
  BOP93_05850: chemotaxis protein CheW [K13489]
  BOP93_05855: hybrid sensor histidine kinase/response regulator [K13490]
  BOP93_05860: chemotaxis-specific protein-glutamate methylesterase CheB [K13491; EC 3.1.1.61]
  BOP93_12600: hypothetical protein [K13589]
  BOP93_03980: histidine kinase [K15011; EC 2.7.13.3]
  BOP93_03985: two-component system response regulator [K15012]
  BOP93_05450: two-component sensor histidine kinase [K17060; EC 2.7.13.3]
  BOP93_05445: Fis family transcriptional regulator [K17061]
  BOP93_13980: two-component sensor histidine kinase [K18072; EC 2.7.13.3]
  BOP93_13985: DNA-binding response regulator [K18073]
  BOP93_20640: porin [K18093; EC 3.4.21.-]
  BOP93_08225: hybrid sensor histidine kinase/response regulator [K20973; EC 2.7.13.3]
  BOP93_08600: hybrid sensor histidine kinase/response regulator [K20974; EC 2.7.13.3]
  BOP93_18215: histidine kinase [K20976]
  BOP93_18220: fused response regulator/phosphatase [K20977]
  BOP93_09180: RNA polymerase subunit sigma [K23514]
  BOP93_13745: RNA polymerase subunit sigma [K23514]
  BOP93_23950: RNA polymerase subunit sigma [K23514]
  BOP93_26330: RNA polymerase subunit sigma [K23514]
  BOP93_22430: carbon starvation protein A [K23676]
  BOP93_02995: PAS domain-containing sensor histidine kinase [K27076; EC 2.7.13.3]
  BOP93_03010: DNA-binding response regulator [K27077]
  BOP93_16005: spore coat protein [K27078]
